Putative Transporters in Erwinia persicina NBRC 102418
Subsystem of EMBL GEMs Erwinia persicina NBRC 102418, a genome-scale metabolic model of Erwinia persicina NBRC 102418. It holds 4 reactions and 3 genes.
The model file names no subsystems; reactions are grouped by the subsystem or pathway that their identifiers have in BiGG, VMH, KEGG or MetaCyc, so a group may be only a fragment of its pathway.

reaction | equation | compartment | EC | gene rule | PMID
Cyanate transport via proton symport | Cyanate [extracellular space] + H+ [extracellular space] → Cyanate [cytosol] + H+ [cytosol] | several | - | WP_062746494.1 | -
3-hydroxycinnamic acid transport via proton symport, reversible | 3-hydroxycinnamic acid [extracellular space] + H+ [extracellular space] ⇌ 3-hydroxycinnamic acid [cytosol] + H+ [cytosol] | several | - | K6L24_RS12460 [WP_062743559_1] | -
3-(3-hydroxyphenyl)propionate transport via proton symport, reversible | 3-(3-hydroxy-phenyl)propionate [extracellular space] + H+ [extracellular space] ⇌ 3-(3-hydroxy-phenyl)propionate [cytosol] + H+ [cytosol] | several | - | K6L24_RS12460 [WP_062743559_1] | -
3-phenylpropionate transport via proton symport, reversible | H+ [extracellular space] + Phenylpropanoate [extracellular space] ⇌ H+ [cytosol] + Phenylpropanoate [cytosol] | several | - | WP_062744640.1 | -